3-deoxy-D-manno-octulosonate biosynthesis in Halarsenatibacter silvermanii

Class: Carbohydrate biosynthesis. Proteins placed by automatic annotation (unreviewed entries).

Sub-pathway: 3-deoxy-D-manno-octulosonate from D-ribulose 5-phosphate
Step 2 of 3: 3-deoxy-8-phosphooctulonate synthase (EC 2.5.1.55). Genes: kdsA (SAMN04488692_10282, A0A1G9I0M6)
  D-arabinose 5-phosphate + phosphoenolpyruvate + H2O = 3-deoxy-alpha-D-manno-2-octulosonate-8-phosphate + phosphate [RHEA:14053]
